Cellular respiration > pyruvate oxidation
Vaccinium macrocarpon, MapMan bin assignment (PLAZA 5.0)

Identifier: 2.2
Parent bin: Cellular respiration
Child terms with annotated genes: Cellular respiration > pyruvate oxidation > mitochondrial pyruvate dehydrogenase complex (11)

Cellular respiration > pyruvate oxidation > mitochondrial pyruvate dehydrogenase complex (11):
vmacro19539, vmacro16738, vmacro22663, vmacro06806, vmacro15163, vmacro01206, vmacro07980, vmacro16297, vmacro07212, vmacro19155, vmacro08010
